Isoleucine, leucine, valine biosynthesis in Saccharothrix espanaensis DSM 44229

Genome GCF_000328705.1 (Actinomycetota); 10 of 11 orthologous groups present.

- IlvA, Threonine deaminase (COG1171; EC 4.3.1.19): BN6_RS02220 (WP_015097894.1, 311 aa), BN6_RS02605 (WP_015097972.1, 296 aa), BN6_RS27500 (WP_015103080.1, 307 aa), BN6_RS34990 (WP_015104589.1, 289 aa)
  L-threonine = 2-oxobutanoate + NH4(+)
- IlvB, Acetolactate synthase large subunit (COG0028; EC 2.2.1.6): BN6_RS18055 (WP_015101132.1, 522 aa), BN6_RS22485 (WP_015102037.1, 538 aa), BN6_RS23590 (WP_015102262.1, 538 aa), BN6_RS24575 (WP_015102458.1, 596 aa), BN6_RS32375 (WP_041314843.1, 527 aa), BN6_RS34810 (WP_015104555.1, 612 aa)
  2 pyruvate + H(+) = (2S)-2-acetolactate + CO2
- IlvH, Acetolactate synthase small subunit (COG0440; EC 2.2.1.6): BN6_RS34805 (WP_015104554.1, 168 aa)
  2 pyruvate + H(+) = (2S)-2-acetolactate + CO2
- IlvC, Ketol-acid reductoisomerase (COG0059; EC 1.1.1.86): BN6_RS34800 (WP_015104553.1, 337 aa)
  (1) (2R)-2,3-dihydroxy-3-methylbutanoate + NADP(+) = (2S)-2-acetolactate + NADPH + H(+). (2) (2R,3R)-2,3-dihydroxy-3-methylpentanoate + NADP(+) = (S)-2-ethyl-2-hydroxy-3-oxobutanoate + NADPH + H(+)
- IlvD, Dihydroxyacid dehydratase (COG0129; EC 4.2.1.9): BN6_RS08255 (WP_015099117.1, 621 aa), BN6_RS34825 (WP_015104559.1, 614 aa)
  (2R)-2,3-dihydroxy-3-methylbutanoate = 3-methyl-2-oxobutanoate + H2O
- LeuA, Isopropylmalate synthase (COG0119; EC 2.3.3.13): BN6_RS01230 (WP_015097697.1, 597 aa), BN6_RS11500 (WP_041312600.1, 573 aa), BN6_RS34745 (WP_015104542.1, 528 aa), BN6_RS37065 (WP_015104998.1, 309 aa)
  3-methyl-2-oxobutanoate + acetyl-CoA + H2O = (2S)-2-isopropylmalate + CoA + H(+)
- LeuC, 3-isopropylmalate dehydratase large subunit (COG0065; EC 4.2.1.33): BN6_RS34700 (WP_015104535.1, 470 aa)
  (2R,3S)-3-isopropylmalate = (2S)-2-isopropylmalate
- LeuD, 3-isopropylmalate dehydratase small subunit (COG0066; EC 4.2.1.33): BN6_RS34695 (WP_015104534.1, 200 aa)
  (2R,3S)-3-isopropylmalate = (2S)-2-isopropylmalate
- IlvE, Branched-chain amino acid aminotransferase (COG0115; EC 2.6.1.42): BN6_RS07875 (WP_015099039.1, 366 aa), BN6_RS15620 (WP_051075582.1, 250 aa), BN6_RS23130 (WP_015102170.1, 360 aa), BN6_RS39760 (WP_015105532.1, 280 aa)
  L-leucine + 2-oxoglutarate = 4-methyl-2-oxopentanoate + L-glutamate
- AspB, Alanine aminotransferase (COG0436; EC 2.6.1.2): BN6_RS04220 (WP_015098299.1, 360 aa), BN6_RS17580 (WP_015101036.1, 544 aa), BN6_RS25530 (WP_015102658.1, 411 aa), BN6_RS38575 (WP_015105296.1, 414 aa), BN6_RS39410 (WP_015105466.1, 390 aa), BN6_RS40095 (WP_015105599.1, 381 aa)
  L-alanine + 2-oxoglutarate = pyruvate + L-glutamate
Not found in this genome: TyrB (COG1448)
